Butanoate metabolism in Methyloceanibacter methanicus R 67174
Subsystem of EMBL GEMs Methyloceanibacter methanicus R 67174, a genome-scale metabolic model of Methyloceanibacter methanicus R 67174. It holds 3 reactions and 4 genes.
The model file names no subsystems; reactions are grouped by the subsystem or pathway that their identifiers have in BiGG, VMH, KEGG or MetaCyc, so a group may be only a fragment of its pathway.

reaction | equation | compartment | EC | gene rule | PMID
Acetoin dehydrogenase | Nicotinamide adenine dinucleotide + R Acetoin => H+ + Nicotinamide adenine dinucleotide - reduced + Diacetyl | cytosol | 1.1.1.303 | WP_069436189.1 | -
Acetoin dehydrogenase | Nicotinamide adenine dinucleotide phosphate + R Acetoin => H+ + Nicotinamide adenine dinucleotide phosphate - reduced + Diacetyl | cytosol | - | WP_069436189.1 | -
HCO3 equilibration reaction | CO2 + H2O <=> H+ + Bicarbonate | cytosol | 4.2.1.1 | WP_069435885.1 or WP_069436462.1 or WP_069436683.1 (can also be spontaneous) | -